Pathway: Purine metabolism - Pseudodesulfovibrio sediminis
KEGG pathway psef00230
Organism: Pseudodesulfovibrio sediminis (Prokaryotes > Bacteria > Thermodesulfobacteriota > Pseudodesulfovibrio)
Projected from a reference pathway through KEGG orthologs, so not all of it need apply to this organism.
Class: Metabolism > Nucleotide metabolism

Guanine ribonucleotide biosynthesis, IMP => GDP,GTP (module M00050, complete in this genome):
(1) IMP => Xanthosine 5'-phosphate. IMP + NAD+ + H2O <=> Xanthosine 5'-phosphate + NADH + H+ (R01130, EC 1.1.1.205). Catalysed by IMP dehydrogenase: guaB (PSDVSF_33980).
(2) Xanthosine 5'-phosphate => GMP. ATP + Xanthosine 5'-phosphate + Ammonia <=> AMP + Diphosphate + GMP (R01230, EC 6.3.5.2). Catalysed by GMP synthase (glutamine-hydrolysing): guaA_1 (PSDVSF_18610), guaA_2 (PSDVSF_33990). Alternatively: ATP + Xanthosine 5'-phosphate + L-Glutamine + H2O <=> AMP + Diphosphate + GMP + L-Glutamate (R01231, EC 6.3.5.2). Catalysed by GMP synthase (glutamine-hydrolysing): guaA_1, guaA_2.
(3) GMP <=> GDP. ATP + GMP <=> ADP + GDP (R00332, EC 2.7.4.8). Catalysed by guanylate kinase: gmk (PSDVSF_34350).
(4) GDP <=> GTP. ATP + GDP <=> ADP + GTP (R00330, EC 2.7.4.6). Catalysed by nucleoside-diphosphate kinase: ndk (PSDVSF_04580).

Adenine ribonucleotide biosynthesis, IMP => ADP,ATP (module M00049, complete in this genome):
(1) IMP => N6-(1,2-Dicarboxyethyl)-AMP. GTP + IMP + L-Aspartate <=> GDP + Orthophosphate + N6-(1,2-Dicarboxyethyl)-AMP (R01135, EC 6.3.4.4). Catalysed by adenylosuccinate synthase: purA (PSDVSF_11080).
(2) N6-(1,2-Dicarboxyethyl)-AMP => AMP. N6-(1,2-Dicarboxyethyl)-AMP <=> Fumarate + AMP (R01083, EC 4.3.2.2). Catalysed by adenylosuccinate lyase: purB (PSDVSF_16570).
(3) AMP <=> ADP. ATP + AMP <=> 2 ADP (R00127, EC 2.7.4.3). Catalysed by adenylate kinase: adk (PSDVSF_04350).
(4) ADP <=> ATP. ATP + NDP <=> ADP + Nucleoside triphosphate (R00331, EC 2.7.4.6). Catalysed by nucleoside-diphosphate kinase: ndk.

De novo purine biosynthesis, PRPP + glutamine => IMP (module M00048, partly present):
(1) 5-Phospho-alpha-D-ribose 1-diphosphate + L-Glutamine => 5-Phosphoribosylamine. 5-Phosphoribosylamine + Diphosphate + L-Glutamate <=> L-Glutamine + 5-Phospho-alpha-D-ribose 1-diphosphate + H2O (R01072, EC 2.4.2.14). Catalysed by amidophosphoribosyltransferase: purF (PSDVSF_09760).
(2) 5-Phosphoribosylamine => 5'-Phosphoribosylglycinamide. ATP + 5-Phosphoribosylamine + Glycine <=> ADP + Orthophosphate + 5'-Phosphoribosylglycinamide (R04144, EC 6.3.4.13). Catalysed by phosphoribosylamine---glycine ligase: purD (PSDVSF_22920).
(3) 5'-Phosphoribosylglycinamide => 5'-Phosphoribosyl-N-formylglycinamide. 10-Formyltetrahydrofolate + 5'-Phosphoribosylglycinamide <=> Tetrahydrofolate + 5'-Phosphoribosyl-N-formylglycinamide (R04325, EC 2.1.2.2). Catalysed by phosphoribosylglycinamide formyltransferase 1: purN (PSDVSF_18190). Alternatively: Formate + ATP + 5'-Phosphoribosylglycinamide <=> ADP + Orthophosphate + 5'-Phosphoribosyl-N-formylglycinamide (R06974, EC 6.3.1.21). Catalysed by phosphoribosylglycinamide formyltransferase 2: purT (PSDVSF_01540).
(4) 5'-Phosphoribosyl-N-formylglycinamide => 2-(Formamido)-N1-(5'-phosphoribosyl)acetamidine. ATP + 5'-Phosphoribosyl-N-formylglycinamide + L-Glutamine + H2O <=> ADP + Orthophosphate + 2-(Formamido)-N1-(5'-phosphoribosyl)acetamidine + L-Glutamate (R04463, EC 6.3.5.3). Catalysed by phosphoribosylformylglycinamidine synthase subunit PurQ / glutaminase: purQ (PSDVSF_04960); phosphoribosylformylglycinamidine synthase subunit PurSL: purL (PSDVSF_17480).
(5) 2-(Formamido)-N1-(5'-phosphoribosyl)acetamidine => Aminoimidazole ribotide. ATP + 2-(Formamido)-N1-(5'-phosphoribosyl)acetamidine <=> ADP + Orthophosphate + Aminoimidazole ribotide (R04208, EC 6.3.3.1). Catalysed by phosphoribosylformylglycinamidine cyclo-ligase: purM (PSDVSF_15520).
(6) Aminoimidazole ribotide => 5-Carboxyamino-1-(5-phospho-D-ribosyl)imidazole. Reaction R07404. No gene is listed for this step.
(7) 5-Carboxyamino-1-(5-phospho-D-ribosyl)imidazole <=> 1-(5-Phospho-D-ribosyl)-5-amino-4-imidazolecarboxylate (R07405, EC 5.4.99.18). Catalysed by 5-(carboxyamino)imidazole ribonucleotide mutase: purE (PSDVSF_22930).
(8) 1-(5-Phospho-D-ribosyl)-5-amino-4-imidazolecarboxylate <=> 1-(5'-Phosphoribosyl)-5-amino-4-(N-succinocarboxamide)-imidazole. ATP + 1-(5-Phospho-D-ribosyl)-5-amino-4-imidazolecarboxylate + L-Aspartate <=> ADP + Orthophosphate + 1-(5'-Phosphoribosyl)-5-amino-4-(N-succinocarboxamide)-imidazole (R04591, EC 6.3.2.6). Catalysed by phosphoribosylaminoimidazole-succinocarboxamide synthase: purC (PSDVSF_09440).
(9) 1-(5'-Phosphoribosyl)-5-amino-4-(N-succinocarboxamide)-imidazole <=> 1-(5'-Phosphoribosyl)-5-amino-4-imidazolecarboxamide. 1-(5'-Phosphoribosyl)-5-amino-4-(N-succinocarboxamide)-imidazole <=> Fumarate + 1-(5'-Phosphoribosyl)-5-amino-4-imidazolecarboxamide (R04559, EC 4.3.2.2). Catalysed by adenylosuccinate lyase: purB.
(10) 1-(5'-Phosphoribosyl)-5-amino-4-imidazolecarboxamide => 1-(5'-Phosphoribosyl)-5-formamido-4-imidazolecarboxamide. 10-Formyltetrahydrofolate + 1-(5'-Phosphoribosyl)-5-amino-4-imidazolecarboxamide <=> Tetrahydrofolate + 1-(5'-Phosphoribosyl)-5-formamido-4-imidazolecarboxamide (R04560, EC 2.1.2.3). Catalysed by phosphoribosylaminoimidazolecarboxamide formyltransferase / IMP cyclohydrolase: PSDVSF_11120.
(11) 1-(5'-Phosphoribosyl)-5-formamido-4-imidazolecarboxamide <=> IMP. IMP + H2O <=> 1-(5'-Phosphoribosyl)-5-formamido-4-imidazolecarboxamide (R01127, EC 3.5.4.10). Catalysed by phosphoribosylaminoimidazolecarboxamide formyltransferase / IMP cyclohydrolase: PSDVSF_11120.

Deoxyribonucleotide biosynthesis, ADP/GDP/CDP/UDP => dATP/dGTP/dCTP/dUTP (module M00053, partly present):
(1) ADP => dADP. dADP + Thioredoxin disulfide + H2O <=> Thioredoxin + ADP (R02017, EC 1.17.4.1). Catalysed by ribonucleoside-diphosphate reductase alpha chain: PSDVSF_18580.
(2) dADP <=> dATP. ATP + dADP <=> ADP + dATP (R01137, EC 2.7.4.6). Catalysed by nucleoside-diphosphate kinase: ndk.
(3) New starting compound: GDP => dGDP. dGDP + Thioredoxin disulfide + H2O <=> GDP + Thioredoxin (R02019, EC 1.17.4.1). Catalysed by ribonucleoside-diphosphate reductase alpha chain: PSDVSF_18580.
(4) dGDP <=> dGTP. ATP + dGDP <=> ADP + dGTP (R01857, EC 2.7.4.6). Catalysed by nucleoside-diphosphate kinase: ndk.
(5) New starting compound: CDP => dCDP. dCDP + Thioredoxin disulfide + H2O <=> Thioredoxin + CDP (R02024, EC 1.17.4.1). Catalysed by ribonucleoside-diphosphate reductase alpha chain: PSDVSF_18580.
(6) dCDP => dCTP. ATP + dCDP <=> ADP + dCTP (R02326, EC 2.7.4.6). Catalysed by nucleoside-diphosphate kinase: ndk.
(7) New starting compound: UDP => dUDP. dUDP + Thioredoxin disulfide + H2O <=> Thioredoxin + UDP (R02018, EC 1.17.4.1). Catalysed by ribonucleoside-diphosphate reductase alpha chain: PSDVSF_18580.
(8) dUDP => dUTP. ATP + dUDP <=> ADP + dUTP (R02331, EC 2.7.4.6). Catalysed by nucleoside-diphosphate kinase: ndk.

Adenine ribonucleotide degradation, AMP => Urate (module M00958, partly present):
(1) AMP => IMP. Reaction R00181. No gene is listed for this step.
(2) IMP => Inosine. IMP + H2O <=> Inosine + Orthophosphate (R01126, EC 3.1.3.5). Catalysed by 5'/3'-nucleotidase: surE (PSDVSF_02850).
(3) From the substrate of step 1: AMP => Adenosine. AMP + H2O <=> Adenosine + Orthophosphate (R00183, EC 3.1.3.5). Catalysed by 5'/3'-nucleotidase: surE.
(4) Adenosine => Inosine. Adenosine + H2O <=> Inosine + Ammonia (R01560, EC 3.5.4.4). Catalysed by purine-nucleoside/S-methyl-5'-thioadenosine phosphorylase / adenosine deaminase: PSDVSF_19360.
(5) Inosine <=> Hypoxanthine. Inosine + Orthophosphate <=> Hypoxanthine + alpha-D-Ribose 1-phosphate (R01863, EC 2.4.2.1). Catalysed by purine-nucleoside phosphorylase: deoD (PSDVSF_01290); purine-nucleoside/S-methyl-5'-thioadenosine phosphorylase / adenosine deaminase: PSDVSF_19360; purine/pyrimidine-nucleoside phosphorylase: PSDVSF_28430.
(6) Hypoxanthine => Xanthine. Reaction R01768 or R01769. No gene is listed for this step.
(7) Xanthine => Urate. Reaction R02103 or R02107. No gene is listed for this step.

Guanine ribonucleotide degradation, GMP => Urate (module M00959, partly present):
(1) GMP => Guanosine. GMP + H2O <=> Guanosine + Orthophosphate (R01227, EC 3.1.3.5). Catalysed by 5'/3'-nucleotidase: surE.
(2) Guanosine <=> Guanine. Guanosine + Orthophosphate <=> Guanine + alpha-D-Ribose 1-phosphate (R02147, EC 2.4.2.1). Catalysed by purine-nucleoside phosphorylase: deoD; purine-nucleoside/S-methyl-5'-thioadenosine phosphorylase / adenosine deaminase: PSDVSF_19360; purine/pyrimidine-nucleoside phosphorylase: PSDVSF_28430.
(3) Guanine => Xanthine. Reaction R01676. No gene is listed for this step.
(4) Xanthine => Urate. Reaction R02103 or R02107. No gene is listed for this step.

Further reactions:
- D-Ribose 5-phosphate => 5-Phospho-alpha-D-ribose 1-diphosphate. ATP + D-Ribose 5-phosphate <=> AMP + 5-Phospho-alpha-D-ribose 1-diphosphate (R01049, EC 2.7.6.1). Catalysed by ribose-phosphate pyrophosphokinase: prsA (PSDVSF_32560).
- 1-(5'-Phosphoribosyl)-5-amino-4-imidazolecarboxamide <=> 5-Amino-4-imidazolecarboxyamide. 1-(5'-Phosphoribosyl)-5-amino-4-imidazolecarboxamide + Diphosphate <=> 5-Amino-4-imidazolecarboxyamide + 5-Phospho-alpha-D-ribose 1-diphosphate (R04378, EC 2.4.2.7). Catalysed by adenine phosphoribosyltransferase: apt (PSDVSF_04700).
- Hypoxanthine => IMP. IMP + Diphosphate <=> Hypoxanthine + 5-Phospho-alpha-D-ribose 1-diphosphate (R01132, EC 2.4.2.8). Catalysed by hypoxanthine phosphoribosyltransferase: hpt (PSDVSF_20580).
- Adenine <=> Deoxyadenosine. Deoxyadenosine + Orthophosphate <=> Adenine + 2-Deoxy-D-ribose 1-phosphate (R02557, EC 2.4.2.1). Catalysed by purine-nucleoside phosphorylase: deoD.
- dAMP <=> dADP. ATP + dAMP <=> ADP + dADP (R01547, EC 2.7.4.3). Catalysed by adenylate kinase: adk.
- dAMP <=> Deoxyadenosine. dAMP + H2O <=> Deoxyadenosine + Orthophosphate (R02088, EC 3.1.3.5). Catalysed by 5'/3'-nucleotidase: surE.
- Deoxyinosine <=> Hypoxanthine. Deoxyinosine + Orthophosphate <=> Hypoxanthine + 2-Deoxy-D-ribose 1-phosphate (R02748, EC 2.4.2.1). Catalysed by purine-nucleoside phosphorylase: deoD.
- AMP <=> Adenine. AMP + Diphosphate <=> Adenine + 5-Phospho-alpha-D-ribose 1-diphosphate (R00190, EC 2.4.2.7). Catalysed by adenine phosphoribosyltransferase: apt.
- Adenosine <=> AMP. ATP + Adenosine <=> ADP + AMP (R00185, EC 2.7.1.20). Catalysed by adenosine kinase: PSDVSF_05490.
- Adenosine <=> Adenine. Adenosine + Orthophosphate <=> Adenine + alpha-D-Ribose 1-phosphate (R01561, EC 2.4.2.1). Catalysed by purine-nucleoside phosphorylase: deoD; purine-nucleoside/S-methyl-5'-thioadenosine phosphorylase / adenosine deaminase: PSDVSF_19360; purine/pyrimidine-nucleoside phosphorylase: PSDVSF_28430.
- Xanthine => Xanthosine 5'-phosphate. Xanthosine 5'-phosphate + Diphosphate <=> Xanthine + 5-Phospho-alpha-D-ribose 1-diphosphate (R02142, EC 2.4.2.22, 2.4.2.8). Catalysed by hypoxanthine phosphoribosyltransferase: hpt; xanthine phosphoribosyltransferase: gpt (PSDVSF_05300).
- Xanthosine 5'-phosphate => Xanthosine. Xanthosine 5'-phosphate + H2O <=> Xanthosine + Orthophosphate (R02719, EC 3.1.3.5). Catalysed by 5'/3'-nucleotidase: surE.
- Xanthosine <=> Xanthine. Xanthosine + Orthophosphate <=> Xanthine + alpha-D-Ribose 1-phosphate (R02297, EC 2.4.2.1). Catalysed by purine-nucleoside phosphorylase: deoD; purine/pyrimidine-nucleoside phosphorylase: PSDVSF_28430.
- (S)-Ureidoglycine => (S)-Ureidoglycolate. (S)-Ureidoglycine + H2O <=> (S)-Ureidoglycolate + Ammonia (R05554, EC 3.5.3.26). Catalysed by (S)-ureidoglycine aminohydrolase: PSDVSF_14020.
- ADP => P1,P4-Bis(5'-adenosyl)tetraphosphate. ADP + ATP <=> Orthophosphate + P1,P4-Bis(5'-adenosyl)tetraphosphate (R00126, EC 2.7.7.53). Catalysed by ATP adenylyltransferase: PSDVSF_04200.
- ATP => AMP. ATP + H2O <=> AMP + Diphosphate (R00087, EC 3.6.1.9). Catalysed by nucleoside triphosphate diphosphatase: mazG (PSDVSF_01100).
- ATP => 3',5'-Cyclic AMP. ATP <=> 3',5'-Cyclic AMP + Diphosphate (R00089, EC 4.6.1.1). Catalysed by adenylate cyclase: PSDVSF_12360.
- ATP => dATP. ATP + Formate <=> dATP + CO2 + H2O (R11634, EC 1.1.98.6). Catalysed by ribonucleoside-triphosphate reductase (formate): PSDVSF_30750, PSDVSF_33560.
- Guanine => GMP. GMP + Diphosphate <=> Guanine + 5-Phospho-alpha-D-ribose 1-diphosphate (R01229, EC 2.4.2.22, 2.4.2.8). Catalysed by hypoxanthine phosphoribosyltransferase: hpt; xanthine phosphoribosyltransferase: gpt.
- dGTP => dGMP. dGTP + H2O <=> dGMP + Diphosphate (R01855, EC 3.6.1.-). Catalysed by XTP/dITP diphosphohydrolase: PSDVSF_19790.
- dGMP <=> Deoxyguanosine. dGMP + H2O <=> Deoxyguanosine + Orthophosphate (R01968, EC 3.1.3.5). Catalysed by 5'/3'-nucleotidase: surE.
- dGMP <=> dGDP. ATP + dGMP <=> ADP + dGDP (R02090, EC 2.7.4.8). Catalysed by guanylate kinase: gmk.
- N6-Succino-2-amino-2'-deoxyadenylate => dZMP. N6-Succino-2-amino-2'-deoxyadenylate <=> dZMP + Fumarate (R12851, EC 4.3.2.2). Catalysed by adenylosuccinate lyase: purB.
- dZMP => dZDP. dZMP + ATP <=> dZDP + ADP (R12852, EC 2.7.4.8). Catalysed by guanylate kinase: gmk.
- dZDP => dZTP. dZDP + ATP <=> dZTP + ADP (R12853, EC 2.7.4.6). Catalysed by nucleoside-diphosphate kinase: ndk.
- Deoxyguanosine <=> Guanine. Deoxyguanosine + Orthophosphate <=> Guanine + 2-Deoxy-D-ribose 1-phosphate (R01969, EC 2.4.2.1). Catalysed by purine-nucleoside phosphorylase: deoD.
- dGTP => Deoxyguanosine. dGTP + H2O <=> Deoxyguanosine + Triphosphate (R01856, EC 3.1.5.1). Catalysed by dGTPase: PSDVSF_18770.
- GTP => GMP. GTP + H2O <=> GMP + Diphosphate (R00426, EC 3.6.1.9). Catalysed by nucleoside triphosphate diphosphatase: mazG.
- GTP => Guanosine 3'-diphosphate 5'-triphosphate. ATP + GTP <=> AMP + Guanosine 3'-diphosphate 5'-triphosphate (R00429, EC 2.7.6.5). Catalysed by GTP diphosphokinase / guanosine-3',5'-bis(diphosphate) 3'-diphosphatase: relA (PSDVSF_01410).
- Guanosine 3',5'-bis(diphosphate) <=> GDP. Guanosine 3',5'-bis(diphosphate) + H2O <=> GDP + Diphosphate (R00336, EC 3.1.7.2). Catalysed by GTP diphosphokinase / guanosine-3',5'-bis(diphosphate) 3'-diphosphatase: relA.
- GTP => 3',5'-Cyclic GMP. GTP <=> 3',5'-Cyclic GMP + Diphosphate (R00434, EC 4.6.1.1). Catalysed by adenylate cyclase: PSDVSF_12360.
- GTP => dGTP. GTP + Formate <=> dGTP + CO2 + H2O (R11633, EC 1.1.98.6). Catalysed by ribonucleoside-triphosphate reductase (formate): PSDVSF_30750, PSDVSF_33560.
- IDP <=> ITP. ATP + IDP <=> ADP + ITP (R00722, EC 2.7.4.6). Catalysed by nucleoside-diphosphate kinase: ndk.
- ITP => IMP. ITP + H2O <=> IMP + Diphosphate (R00720, EC 3.6.1.66). Catalysed by XTP/dITP diphosphohydrolase: PSDVSF_19790; nucleoside triphosphate diphosphatase: mazG.
- alpha-D-Ribose 1-phosphate <=> D-Ribose 5-phosphate (R01057, EC 5.4.2.2, 5.4.2.7). Catalysed by phosphopentomutase: deoB (PSDVSF_23900); phosphomannomutase / phosphoglucomutase: PSDVSF_12780.
- XTP => Xanthosine 5'-phosphate. XTP + H2O <=> Xanthosine 5'-phosphate + Diphosphate (R02720, EC 3.6.1.66). Catalysed by XTP/dITP diphosphohydrolase: PSDVSF_19790.
- dIDP <=> dITP. ATP + dIDP <=> ADP + dITP (R03530, EC 2.7.4.6). Catalysed by nucleoside-diphosphate kinase: ndk.
- dITP => 2'-Deoxyinosine 5'-phosphate. dITP + H2O <=> 2'-Deoxyinosine 5'-phosphate + Diphosphate (R03531, EC 3.6.1.66). Catalysed by XTP/dITP diphosphohydrolase: PSDVSF_19790.
- 2',3'-Cyclic AMP => 3'-AMP. 2',3'-Cyclic AMP + H2O <=> 3'-AMP (R03537, EC 3.1.4.16). Catalysed by 2',3'-cyclic-nucleotide 2'-phosphodiesterase: PSDVSF_25830.
- 3'-AMP => Adenosine. 3'-AMP + H2O <=> Adenosine + Orthophosphate (R01562, EC 3.1.3.6). Catalysed by 5'/3'-nucleotidase: surE.
- 2',3'-Cyclic GMP => Guanosine 3'-phosphate. 2',3'-Cyclic GMP + H2O <=> Guanosine 3'-phosphate (R05135, EC 3.1.4.16). Catalysed by 2',3'-cyclic-nucleotide 2'-phosphodiesterase: PSDVSF_25830.
- Guanosine 3'-phosphate => Guanosine. Guanosine 3'-phosphate + H2O <=> Guanosine + Orthophosphate (R02148, EC 3.1.3.6). Catalysed by 5'/3'-nucleotidase: surE.
- Sulfate => Adenylyl sulfate. ATP + Sulfate <=> Diphosphate + Adenylyl sulfate (R00529, EC 2.7.7.4). Catalysed by sulfate adenylyltransferase: sopT (PSDVSF_14820), sat (PSDVSF_18960).
- Adenylyl sulfate => P1,P4-Bis(5'-adenosyl)tetraphosphate. Adenylyl sulfate + ATP <=> Sulfate + P1,P4-Bis(5'-adenosyl)tetraphosphate (R01618, EC 2.7.7.53). Catalysed by ATP adenylyltransferase: PSDVSF_04200.

Modules complete in this genome:
- Adenine ribonucleotide biosynthesis, IMP => ADP,ATP (M00049)
- Guanine ribonucleotide biosynthesis, IMP => GDP,GTP (M00050)
- PRPP biosynthesis, ribose-5P => PRPP (M00005)
